Biosynthesis of unsaturated fatty acids - Streptomyces vinaceusdrappus
KEGG pathway svq01040
Organism: Streptomyces vinaceusdrappus (Prokaryotes > Bacteria > Actinomycetota > Streptomyces)
Genes are placed on KEGG's reference pathway by orthology. The organism may not use every step.
Only part of this genome's gene assignments is listed here.
Class: Metabolism > Lipid metabolism

Reactions:
* Octadecanoyl-[acyl-carrier protein] => Oleoyl-[acyl-carrier protein]. Octadecanoyl-[acyl-carrier protein] + 2 Reduced ferredoxin + Oxygen + 2 H+ <=> Oleoyl-[acyl-carrier protein] + 2 Oxidized ferredoxin + 2 H2O (R03370, EC 1.14.19.2). Catalysed by acyl-[acyl-carrier protein] desaturase: N6Q81_29385.
